# Chromatin organisation > DNA methylation > cytosine methylation reader activities

Organism: Chara braunii
Source: MapMan bin assignment (PLAZA 5.0)

Chromatin organisation > DNA methylation > cytosine methylation reader activities > methylation reader (MBD1-4/12) (1):
CBR_g37407

Identifier: 12.5.4
Parent bin: Chromatin organisation > DNA methylation
Child terms with annotated genes: Chromatin organisation > DNA methylation > cytosine methylation reader activities > methylation reader (MBD1-4/12) (1)
